# Enzyme classification (part 1 of 2)

Organism: Oryza sativa Kitaake
Source: MapMan bin assignment (PLAZA 5.0)

Enzyme classification > EC_1 oxidoreductases (506):
OsKitaake12g088700, OsKitaake07g242300, OsKitaake02g267400, OsKitaake10g188700, OsKitaake12g190900, OsKitaake12g087200, OsKitaake03g094400, OsKitaake04g171500, OsKitaake01g478400, OsKitaake03g094500, OsKitaake09g172800, OsKitaake10g037600, OsKitaake06g154100, OsKitaake08g137500, OsKitaake02g090500, OsKitaake02g390000, OsKitaake08g004300, OsKitaake11g023100, OsKitaake02g067100, OsKitaake10g173600, OsKitaake10g163600, OsKitaake06g228500, OsKitaake12g075300, OsKitaake04g300700, OsKitaake06g228803,
OsKitaake10g158400, OsKitaake10g112200, OsKitaake08g206500, OsKitaake01g399100, OsKitaake03g245800, OsKitaake07g242700, OsKitaake02g178500, OsKitaake04g146200, OsKitaake06g054300, OsKitaake04g031500, OsKitaake01g171900, OsKitaake02g090600, OsKitaake03g032900, OsKitaake11g002700, OsKitaake01g233300, OsKitaake05g139500, OsKitaake01g367900, OsKitaake04g206475, OsKitaake03g420700, OsKitaake08g141100, OsKitaake02g241000, OsKitaake03g347000, OsKitaake02g123400, OsKitaake08g239500, OsKitaake04g230400,
OsKitaake07g033200, OsKitaake02g193800, OsKitaake03g033100, OsKitaake06g228600, OsKitaake10g163700, OsKitaake07g163300, OsKitaake04g000300, OsKitaake10g110300, OsKitaake06g204400, OsKitaake05g020900, OsKitaake10g189100, OsKitaake06g105800, OsKitaake06g079800, OsKitaake08g033400, OsKitaake10g077700, OsKitaake07g163400, OsKitaake04g162300, OsKitaake09g174001, OsKitaake06g054400, OsKitaake09g091700, OsKitaake07g002400, OsKitaake02g144900, OsKitaake03g189800, OsKitaake05g144800, OsKitaake07g000600,
OsKitaake01g173100, OsKitaake02g267700, OsKitaake11g208000, OsKitaake04g142500, OsKitaake03g346700, OsKitaake06g206500, OsKitaake04g030800, OsKitaake09g018900, OsKitaake10g006600, OsKitaake02g066300, OsKitaake07g163200, OsKitaake06g080100, OsKitaake10g158500, OsKitaake05g093201, OsKitaake01g089500, OsKitaake06g228800, OsKitaake10g022700, OsKitaake01g401200, OsKitaake03g031600, OsKitaake06g228100, OsKitaake01g368300, OsKitaake04g199900, OsKitaake05g132200, OsKitaake07g142100, OsKitaake12g027100,
OsKitaake01g311600, OsKitaake02g067800, OsKitaake11g129200, OsKitaake01g368500, OsKitaake07g147000, OsKitaake06g182200, OsKitaake12g075000, OsKitaake08g092500, OsKitaake08g206600, OsKitaake07g163700, OsKitaake06g229200, OsKitaake08g096100, OsKitaake02g216100, OsKitaake01g380100, OsKitaake11g218600, OsKitaake01g097100, OsKitaake01g249800, OsKitaake01g250100, OsKitaake01g089800, OsKitaake02g235900, OsKitaake02g309500, OsKitaake01g249900, OsKitaake02g231700, OsKitaake03g111000, OsKitaake05g184800,
OsKitaake02g256400, OsKitaake07g074400, OsKitaake08g140900, OsKitaake06g002500, OsKitaake08g033301, OsKitaake06g054600, OsKitaake01g478500, OsKitaake01g249750, OsKitaake10g189500, OsKitaake01g249600, OsKitaake01g368000, OsKitaake02g068000, OsKitaake04g232300, OsKitaake08g206300, OsKitaake01g458800, OsKitaake01g292900, OsKitaake07g014700, OsKitaake09g067600, OsKitaake01g060000, OsKitaake12g145200, OsKitaake09g091900, OsKitaake03g211366, OsKitaake03g032600, OsKitaake06g253500, OsKitaake01g163900,
OsKitaake04g058000, OsKitaake09g119200, OsKitaake05g157300, OsKitaake01g089600, OsKitaake07g074600, OsKitaake12g055000, OsKitaake03g331700, OsKitaake06g122900, OsKitaake06g103600, OsKitaake11g122600, OsKitaake10g189800, OsKitaake03g192600, OsKitaake06g064400, OsKitaake06g228300, OsKitaake01g473900, OsKitaake01g210700, OsKitaake03g303100, OsKitaake06g229000, OsKitaake02g374300, OsKitaake09g082000, OsKitaake03g246400, OsKitaake09g027200, OsKitaake06g079700, OsKitaake10g065000, OsKitaake01g163800,
OsKitaake09g074600, OsKitaake01g250400, OsKitaake09g115400, OsKitaake12g190600, OsKitaake12g006000, OsKitaake02g229366, OsKitaake08g004600, OsKitaake03g347100, OsKitaake08g153200, OsKitaake01g233200, OsKitaake03g297200, OsKitaake03g415300, OsKitaake07g074700, OsKitaake04g282800, OsKitaake10g190100, OsKitaake02g066800, OsKitaake12g190800, OsKitaake02g334600, OsKitaake05g196100, OsKitaake01g004800, OsKitaake01g401300, OsKitaake10g188800, OsKitaake12g087500, OsKitaake06g044800, OsKitaake03g192700,
OsKitaake02g067900, OsKitaake01g018700, OsKitaake08g035300, OsKitaake01g489600, OsKitaake05g157200, OsKitaake04g206400, OsKitaake11g058600, OsKitaake06g080000, OsKitaake07g220800, OsKitaake12g026800, OsKitaake10g158200, OsKitaake02g235800, OsKitaake04g206100, OsKitaake12g074900, OsKitaake05g264800, OsKitaake06g229100, OsKitaake05g271200, OsKitaake02g164300, OsKitaake02g164700, OsKitaake03g033000, OsKitaake01g052600, OsKitaake06g190500, OsKitaake04g142600, OsKitaake06g103500, OsKitaake08g038400,
OsKitaake04g183800, OsKitaake11g097100, OsKitaake09g017200, OsKitaake04g146300, OsKitaake01g401400, OsKitaake08g069607, OsKitaake07g157500, OsKitaake12g074500, OsKitaake06g166400, OsKitaake11g093300, OsKitaake12g227600, OsKitaake04g210900, OsKitaake06g254700, OsKitaake09g119100, OsKitaake12g088600, OsKitaake11g139600, OsKitaake10g158600, OsKitaake06g182400, OsKitaake11g202300, OsKitaake06g228400, OsKitaake01g060100, OsKitaake04g230200, OsKitaake06g228200, OsKitaake07g041200, OsKitaake02g067200,
OsKitaake11g239600, OsKitaake08g160000, OsKitaake09g091800, OsKitaake08g004200, OsKitaake12g090600, OsKitaake09g115200, OsKitaake01g004900, OsKitaake02g302500, OsKitaake03g066100, OsKitaake02g180100, OsKitaake08g176000, OsKitaake05g044700, OsKitaake01g200400, OsKitaake04g206200, OsKitaake04g011800, OsKitaake04g117800, OsKitaake12g176001, OsKitaake06g052600, OsKitaake05g166800, OsKitaake01g474000, OsKitaake09g127400, OsKitaake04g225100, OsKitaake03g001900, OsKitaake06g181900, OsKitaake12g089500,
OsKitaake01g388800, OsKitaake02g209500, OsKitaake02g180000, OsKitaake10g164800, OsKitaake10g153900, OsKitaake01g162900, OsKitaake10g157800, OsKitaake10g046600, OsKitaake09g093700, OsKitaake10g165000, OsKitaake01g265100, OsKitaake06g064300, OsKitaake01g249700, OsKitaake03g258000, OsKitaake12g064600, OsKitaake06g054500, OsKitaake04g206425, OsKitaake10g077900, OsKitaake10g189200, OsKitaake01g200300, OsKitaake09g067700, OsKitaake08g085700, OsKitaake01g169600, OsKitaake03g346900, OsKitaake01g368100,
OsKitaake02g124500, OsKitaake01g097000, OsKitaake04g082000, OsKitaake04g168400, OsKitaake07g075200, OsKitaake07g242400, OsKitaake06g166000, OsKitaake04g081300, OsKitaake02g278600, OsKitaake06g229300, OsKitaake01g233500, OsKitaake04g145800, OsKitaake06g228700, OsKitaake06g159600, OsKitaake05g110100, OsKitaake06g109000, OsKitaake06g190006, OsKitaake07g163100, OsKitaake10g006100, OsKitaake01g018800, OsKitaake03g193000, OsKitaake06g138200, OsKitaake10g105900, OsKitaake03g364800, OsKitaake01g172000,
OsKitaake04g192000, OsKitaake03g303600, OsKitaake03g111100, OsKitaake10g077701, OsKitaake01g200200, OsKitaake02g215600, OsKitaake08g092600, OsKitaake03g227500, OsKitaake10g034600, OsKitaake11g023400, OsKitaake06g249100, OsKitaake01g385600, OsKitaake02g214900, OsKitaake04g081900, OsKitaake06g229400, OsKitaake05g036800, OsKitaake01g018400, OsKitaake06g182300, OsKitaake07g163900, OsKitaake10g089400, OsKitaake11g120900, OsKitaake09g115500, OsKitaake03g277800, OsKitaake06g157200, OsKitaake07g242500,
OsKitaake04g081400, OsKitaake03g405200, OsKitaake04g230300, OsKitaake08g004400, OsKitaake10g112100, OsKitaake04g183100, OsKitaake09g174100, OsKitaake02g081800, OsKitaake04g030300, OsKitaake02g066400, OsKitaake02g215500, OsKitaake09g115300, OsKitaake02g066600, OsKitaake08g180700, OsKitaake11g211700, OsKitaake10g043100, OsKitaake03g217700, OsKitaake07g105700, OsKitaake10g158700, OsKitaake07g278000, OsKitaake08g072650, OsKitaake07g115700, OsKitaake04g081100, OsKitaake05g106800, OsKitaake06g079500,
OsKitaake03g423600, OsKitaake10g066700, OsKitaake05g212300, OsKitaake07g106000, OsKitaake02g214700, OsKitaake10g158000, OsKitaake02g215000, OsKitaake01g244200, OsKitaake03g066000, OsKitaake08g239100, OsKitaake10g020300, OsKitaake01g200100, OsKitaake01g155200, OsKitaake06g000700, OsKitaake10g098400, OsKitaake01g169500, OsKitaake01g399000, OsKitaake07g229900, OsKitaake02g180200, OsKitaake06g181800, OsKitaake10g112000, OsKitaake12g087600, OsKitaake03g303800, OsKitaake06g054700, OsKitaake10g039900,
OsKitaake08g038600, OsKitaake04g178800, OsKitaake09g067800, OsKitaake04g049200, OsKitaakeM050410, OsKitaake01g018300, OsKitaake12g066800, OsKitaake02g007600, OsKitaake06g159700, OsKitaake01g250500, OsKitaake10g035200, OsKitaake07g128200, OsKitaake11g211800, OsKitaake03g124400, OsKitaake01g250300, OsKitaake11g096900, OsKitaake02g264300, OsKitaake11g207800, OsKitaake03g246100, OsKitaake01g457800, OsKitaake12g089000, OsKitaake10g035000, OsKitaake10g191500, OsKitaake10g156300, OsKitaake02g101700,
OsKitaake04g027200, OsKitaake08g188100, OsKitaake03g233800, OsKitaake04g027400, OsKitaake01g250000, OsKitaake11g121200, OsKitaake12g149150, OsKitaake04g171600, OsKitaake02g066700, OsKitaake05g001300, OsKitaake01g398900, OsKitaake09g032100, OsKitaake03g032700, OsKitaake11g121500, OsKitaake02g067000, OsKitaake03g139200, OsKitaake04g025900, OsKitaake10g037500, OsKitaake11g136900, OsKitaake03g192900, OsKitaake08g141400, OsKitaake09g092000, OsKitaake09g158000, OsKitaake04g056200, OsKitaake11g105600,
OsKitaake04g146400, OsKitaake11g174400, OsKitaake01g319700, OsKitaake02g066500, OsKitaake11g218000, OsKitaake06g164200, OsKitaake10g006200, OsKitaake06g182800, OsKitaake01g396700, OsKitaake01g254000, OsKitaake04g300900, OsKitaake01g000200, OsKitaake01g064000, OsKitaake03g332901, OsKitaake06g139500, OsKitaake04g142400, OsKitaake01g377200, OsKitaake05g226100, OsKitaake01g368200, OsKitaake03g145200, OsKitaake02g180300, OsKitaake08g122000, OsKitaake01g458700, OsKitaake03g112000, OsKitaake06g019500,
OsKitaake06g079600, OsKitaake04g011700, OsKitaake10g006500, OsKitaake03g028800, OsKitaake03g124500, OsKitaake02g066900, OsKitaake03g250100, OsKitaake10g157700, OsKitaake05g057400, OsKitaake10g165100, OsKitaake04g142200, OsKitaake06g182000, OsKitaake04g258300, OsKitaake01g103100, OsKitaake10g037700, OsKitaake07g164000, OsKitaake10g047100, OsKitaake07g163600, OsKitaake11g121400, OsKitaake03g124600, OsKitaake01g162700, OsKitaake10g157600, OsKitaake02g179100, OsKitaake08g004100, OsKitaake03g273100,
OsKitaake04g081200, OsKitaake01g089900, OsKitaake08g004000, OsKitaake07g163500, OsKitaake02g264100, OsKitaake01g368400

Enzyme classification > EC_2 transferases (779):
OsKitaake01g000800 OsKitaake01g004000 OsKitaake01g007400 OsKitaake01g007500 OsKitaake01g007700 OsKitaake01g007800 OsKitaake01g008000 OsKitaake01g008100 OsKitaake01g008500 OsKitaake01g008600 OsKitaake01g008700 OsKitaake01g008900 OsKitaake01g008908 OsKitaake01g009100 OsKitaake01g009108 OsKitaake01g009500 OsKitaake01g009600 OsKitaake01g009800 OsKitaake01g010000 OsKitaake01g010108 OsKitaake01g010300 OsKitaake01g010400 OsKitaake01g010500 OsKitaake01g010700 OsKitaake01g010800
OsKitaake01g011200 OsKitaake01g011300 OsKitaake01g011400 OsKitaake01g011500 OsKitaake01g011600 OsKitaake01g011700 OsKitaake01g011800 OsKitaake01g011900 OsKitaake01g012000 OsKitaake01g019400 OsKitaake01g025500 OsKitaake01g025600 OsKitaake01g025800 OsKitaake01g026000 OsKitaake01g026200 OsKitaake01g026400 OsKitaake01g026500 OsKitaake01g034108 OsKitaake01g036000 OsKitaake01g036400 OsKitaake01g036700 OsKitaake01g037000 OsKitaake01g053800 OsKitaake01g053900 OsKitaake01g054000
OsKitaake01g054100 OsKitaake01g056200 OsKitaake01g056700 OsKitaake01g062000 OsKitaake01g086000 OsKitaake01g086100 OsKitaake01g086900 OsKitaake01g087100 OsKitaake01g087200 OsKitaake01g111808 OsKitaake01g112008 OsKitaake01g119900 OsKitaake01g129700 OsKitaake01g135200 OsKitaake01g145000 OsKitaake01g146300 OsKitaake01g152400 OsKitaake01g162800 OsKitaake01g175100 OsKitaake01g191100 OsKitaake01g207764 OsKitaake01g217000 OsKitaake01g224100 OsKitaake01g230900 OsKitaake01g231000
OsKitaake01g233600 OsKitaake01g242400 OsKitaake01g242500 OsKitaake01g245800 OsKitaake01g246100 OsKitaake01g256000 OsKitaake01g256100 OsKitaake01g258200 OsKitaake01g261100 OsKitaake01g266100 OsKitaake01g282800 OsKitaake01g282900 OsKitaake01g285950 OsKitaake01g286100 OsKitaake01g286466 OsKitaake01g290700 OsKitaake01g292800 OsKitaake01g293300 OsKitaake01g312900 OsKitaake01g315500 OsKitaake01g315700 OsKitaake01g315800 OsKitaake01g315900 OsKitaake01g316100 OsKitaake01g316200
OsKitaake01g316300 OsKitaake01g324300 OsKitaake01g325200 OsKitaake01g328200 OsKitaake01g339800 OsKitaake01g350500 OsKitaake01g350800 OsKitaake01g351400 OsKitaake01g365300 OsKitaake01g369000 OsKitaake01g369100 OsKitaake01g372400 OsKitaake01g372500 OsKitaake01g372600 OsKitaake01g372700 OsKitaake01g375800 OsKitaake01g403500 OsKitaake01g410800 OsKitaake01g414000 OsKitaake01g415200 OsKitaake01g415400 OsKitaake01g423500 OsKitaake01g429500 OsKitaake01g430000 OsKitaake01g455700
OsKitaake01g456100 OsKitaake01g470600 OsKitaake01g477900 OsKitaake01g483900 OsKitaake02g022800 OsKitaake02g022900 OsKitaake02g041200 OsKitaake02g044800 OsKitaake02g060000 OsKitaake02g069000 OsKitaake02g080900 OsKitaake02g082600 OsKitaake02g082700 OsKitaake02g082900 OsKitaake02g083050 OsKitaake02g083200 OsKitaake02g086900 OsKitaake02g093000 OsKitaake02g093800 OsKitaake02g093900 OsKitaake02g097100 OsKitaake02g097632 OsKitaake02g104000 OsKitaake02g104100 OsKitaake02g104200
OsKitaake02g104400 OsKitaake02g104600 OsKitaake02g123050 OsKitaake02g124100 OsKitaake02g124200 OsKitaake02g135900 OsKitaake02g166900 OsKitaake02g171500 OsKitaake02g171600 OsKitaake02g171900 OsKitaake02g172100 OsKitaake02g172200 OsKitaake02g172600 OsKitaake02g174000 OsKitaake02g178800 OsKitaake02g212600 OsKitaake02g219800 OsKitaake02g220000 OsKitaake02g220100 OsKitaake02g226600 OsKitaake02g226700 OsKitaake02g226900 OsKitaake02g227400 OsKitaake02g227600 OsKitaake02g237300
OsKitaake02g256600 OsKitaake02g259300 OsKitaake02g262800 OsKitaake02g270300 OsKitaake02g288100 OsKitaake02g289200 OsKitaake02g296000 OsKitaake02g306100 OsKitaake02g312000 OsKitaake02g314200 OsKitaake02g316400 OsKitaake02g338900 OsKitaake02g339000 OsKitaake02g339100 OsKitaake02g346100 OsKitaake02g347600 OsKitaake02g347700 OsKitaake02g362800 OsKitaake02g372800 OsKitaake02g386500 OsKitaake03g000400 OsKitaake03g025650 OsKitaake03g066900 OsKitaake03g086300 OsKitaake03g093300
OsKitaake03g095000 OsKitaake03g100400 OsKitaake03g104400 OsKitaake03g120700 OsKitaake03g143200 OsKitaake03g158800 OsKitaake03g169300 OsKitaake03g180000 OsKitaake03g184500 OsKitaake03g196600 OsKitaake03g211200 OsKitaake03g211233 OsKitaake03g220600 OsKitaake03g221100 OsKitaake03g230500 OsKitaake03g241200 OsKitaake03g249600 OsKitaake03g281400 OsKitaake03g292700 OsKitaake03g299400 OsKitaake03g305300 OsKitaake03g305400 OsKitaake03g317200 OsKitaake03g325200 OsKitaake03g334400
OsKitaake03g335000 OsKitaake03g335100 OsKitaake03g344500 OsKitaake03g344600 OsKitaake03g344700 OsKitaake03g344900 OsKitaake03g345000 OsKitaake03g347800 OsKitaake03g381100 OsKitaake03g384000 OsKitaake03g396900 OsKitaake03g399800 OsKitaake03g408900 OsKitaake03g419700 OsKitaake04g001500 OsKitaake04g001900 OsKitaake04g004200 OsKitaake04g004300 OsKitaake04g010500 OsKitaake04g010800 OsKitaake04g014100 OsKitaake04g014400 OsKitaake04g014700 OsKitaake04g016100 OsKitaake04g016500
OsKitaake04g016700 OsKitaake04g017300 OsKitaake04g024800 OsKitaake04g027700 OsKitaake04g029000 OsKitaake04g029100 OsKitaake04g029300 OsKitaake04g029400 OsKitaake04g029600 OsKitaake04g036600 OsKitaake04g037300 OsKitaake04g038600 OsKitaake04g038800 OsKitaake04g038900 OsKitaake04g039200 OsKitaake04g039300 OsKitaake04g039400 OsKitaake04g040400 OsKitaake04g040500 OsKitaake04g040600 OsKitaake04g040700 OsKitaake04g047600 OsKitaake04g047700 OsKitaake04g047800 OsKitaake04g058800
OsKitaake04g059100 OsKitaake04g059200 OsKitaake04g059500 OsKitaake04g059600 OsKitaake04g068900 OsKitaake04g070000 OsKitaake04g070100 OsKitaake04g074400 OsKitaake04g075900 OsKitaake04g076700 OsKitaake04g076900 OsKitaake04g078200 OsKitaake04g090600 OsKitaake04g110150 OsKitaake04g126000 OsKitaake04g126200 OsKitaake04g126500 OsKitaake04g149600 OsKitaake04g167300 OsKitaake04g167400 OsKitaake04g188500 OsKitaake04g190300 OsKitaake04g191200 OsKitaake04g200600 OsKitaake04g200700

Identifier: 50
Child terms with annotated genes: Enzyme classification > EC_1 oxidoreductases (506); Enzyme classification > EC_2 transferases (779); Enzyme classification > EC_3 hydrolases (239); Enzyme classification > EC_4 lyases (32); Enzyme classification > EC_5 isomerases (13); Enzyme classification > EC_6 ligases (7)
